EMBL GEMs Thermoanaerobacterium xylanolyticum LX 11: Membrane Lipid Metabolism
Organism: Thermoanaerobacterium xylanolyticum LX 11
26 reactions and 6 genes.
The model file names no subsystems; reactions are grouped by the subsystem or pathway that their identifiers have in BiGG, VMH, KEGG or MetaCyc, so a group may be only a fragment of its pathway.

reaction | equation | compartment | EC | gene rule | PMID
ACOAD1f: Acyl-CoA dehydrogenase (butanoyl-CoA) | Butanoyl-CoA + FAD <-> Crotonoyl-CoA + FADH2 | cytosol | 1.3.99.3 | - | -
ECOAH1: 3-hydroxyacyl-CoA dehydratase (3-hydroxybutanoyl-CoA) | (S)-3-Hydroxybutanoyl-CoA <-> Crotonoyl-CoA + H2O | cytosol | 4.2.1.55 | - | -
ACOAD6f: Acyl-CoA dehydrogenase (tetradecanoyl-CoA) | FAD + Tetradecanoyl-CoA (n-C14:0CoA) <-> FADH2 + Trans-Tetradec-2-enoyl-CoA | cytosol | 1.3.99.3 | - | -
CTECOAI6: 3-cis-2-trans-enoyl-CoA isomerase | Tetradecenoyl-CoA (n-C14:1CoA) <-> Trans-Tetradec-2-enoyl-CoA | cytosol | 5.3.3.8 | WP_013788759.1 | -
CTECOAI7: 3-cis-2-trans-enoyl-CoA isomerase | Hexadecenoyl-CoA (n-C16:1CoA) <-> Trans-Hexadec-2-enoyl-CoA | cytosol | 5.3.3.8 | WP_013788759.1 | -
ECOAH7: 3-hydroxyacyl-CoA dehydratase (3-hydroxyhexadecanoyl-CoA) | (S)-3-Hydroxyhexadecanoyl-CoA <-> H2O + Trans-Hexadec-2-enoyl-CoA | cytosol | 4.2.1.74 | - | -
CTECOAI8: 3-cis-2-trans-enoyl-CoA isomerase | Octadecenoyl-CoA (n-C18:1CoA) <-> Trans-Octadec-2-enoyl-CoA | cytosol | 5.3.3.8 | WP_013788759.1 | -
ECOAH8: 3-hydroxyacyl-CoA dehydratase (3-hydroxyoctadecanoyl-CoA) | (S)-3-Hydroxyoctadecanoyl-CoA <-> H2O + Trans-Octadec-2-enoyl-CoA | cytosol | 4.2.1.134 | - | -
HACD1i: 3-hydroxyacyl-CoA dehydrogenase (acetoacetyl-CoA) | (S)-3-Hydroxybutanoyl-CoA + NAD+ -> Acetoacetyl-CoA + H+ + NADH | cytosol | 1.1.1.35 | WP_013788759.1 | -
ACACT1r: Acetyl-CoA C-acetyltransferase | 2 Acetyl-CoA <-> Acetoacetyl-CoA + CoA | cytosol | 2.3.1.9 | - | -
HACD7i: 3-hydroxyacyl-CoA dehydrogenase (3-oxohexadecanoyl-CoA) | (S)-3-Hydroxyhexadecanoyl-CoA + NAD+ -> 3-Oxohexadecanoyl-CoA + H+ + NADH | cytosol | 1.1.1.35 | WP_013788759.1 | -
ACACT7r: Acetyl-CoA C-acyltransferase (tetradecanoyl-CoA) (r) | Acetyl-CoA + Tetradecanoyl-CoA (n-C14:0CoA) <-> 3-Oxohexadecanoyl-CoA + CoA | cytosol | 2.3.1.9 | - | -
HACD8i: 3-hydroxyacyl-CoA dehydrogenase (3-oxooctadecanoyl-CoA) | (S)-3-Hydroxyoctadecanoyl-CoA + NAD+ -> 3-Oxooctadecanoyl-CoA + H+ + NADH | cytosol | 1.1.1.35 | WP_013788759.1 | -
ACACT8r: Acetyl-CoA acyltransferase (hexadecanoyl-CoA), (r) | 3-Oxooctadecanoyl-CoA + CoA <-> Acetyl-CoA + Palmitoyl-CoA (n-C16:0CoA) | cytosol | - | - | -
ACCOAC: Acetyl-CoA carboxylase | Acetyl-CoA + ATP + Bicarbonate -> ADP + H+ + Malonyl-CoA + Phosphate | cytosol | 6.4.1.2 | WP_013787081.1 and WP_013787083.1 | -
MCOATA: Malonyl-CoA-ACP transacylase | Acyl carrier protein + Malonyl-CoA <-> CoA + Malonyl-[acyl-carrier protein] | cytosol | 2.3.1.86 | WP_013297969.1 and WP_013788134.1 | -
KAS14: Beta-ketoacyl-ACP synthase | Acetyl-ACP + H+ + Malonyl-[acyl-carrier protein] -> Acyl carrier protein + Acetoacetyl-ACP + CO2 | cytosol | 2.3.1.86 | WP_013788136.1 | -
ACOATA: Acetyl-CoA ACP transacylase | Acyl carrier protein + Acetyl-CoA <-> Acetyl-ACP + CoA | cytosol | 2.3.1.86 | WP_013788136.1 | -
KAS15: Beta-ketoacyl-ACP synthase (2) | Acetyl-CoA + H+ + Malonyl-[acyl-carrier protein] -> Acetoacetyl-ACP + CO2 + CoA | cytosol | 2.3.1.180 | WP_013788136.1 | -
MACPD: Malonyl-ACP decarboxylase | H+ + Malonyl-[acyl-carrier protein] -> Acetyl-ACP + CO2 | cytosol | 4.1.1.87 | WP_013788136.1 | -
HACD3: 3-hydroxyacyl-CoA dehydrogenase (3-oxooctanoyl-CoA) | 3-Oxooctanoyl-CoA + H+ + NADH <-> (S)-3-Hydroxyoctanoyl-CoA + NAD+ | cytosol | 1.1.1.35 | - | -
HACD3i: 3-hydroxyacyl-CoA dehydrogenase (3-oxooctanoyl-CoA) | (S)-3-Hydroxyoctanoyl-CoA + NAD+ -> 3-Oxooctanoyl-CoA + H+ + NADH | cytosol | 1.1.1.35 | WP_013788759.1 | -
HACD4: 3-hydroxyacyl-CoA dehydrogenase (3-oxodecanoyl-CoA) | 3-Oxodecanoyl-CoA + H+ + NADH <-> (S)-3-Hydroxydecanoyl-CoA + NAD+ | cytosol | 1.1.1.35 | - | -
HACD4i: 3-hydroxyacyl-CoA dehydrogenase (3-oxodecanoyl-CoA) | (S)-3-Hydroxydecanoyl-CoA + NAD+ -> 3-Oxodecanoyl-CoA + H+ + NADH | cytosol | 1.1.1.35 | WP_013788759.1 | -
HACD5: 3-hydroxyacyl-CoA dehydrogenase (3-oxododecanoyl-CoA) | 3-Oxododecanoyl-CoA + H+ + NADH <-> (S)-3-Hydroxydodecanoyl-CoA + NAD+ | cytosol | 1.1.1.35 | - | -
HACD5i: 3-hydroxyacyl-CoA dehydrogenase (3-oxododecanoyl-CoA) | (S)-3-Hydroxydodecanoyl-CoA + NAD+ -> 3-Oxododecanoyl-CoA + H+ + NADH | cytosol | 1.1.1.35 | WP_013788759.1 | -

Genes: WP_013787081.1, WP_013787083.1, WP_013788136.1, WP_013788759.1, WP_013297969.1, WP_013788134.1